Cyanoamino acid metabolism - Simiaoa sunii
KEGG pathway ssun00460
Organism: Simiaoa sunii (Prokaryotes > Bacteria > Clostridia > Simiaoa)
Genes are placed on KEGG's reference pathway by orthology. The organism may not use every step.
Class: Metabolism > Metabolism of other amino acids

Reactions:
* L-Aspartate => L-Asparagine. ATP + L-Aspartate + Ammonia <=> AMP + Diphosphate + L-Asparagine (R00483, EC 6.3.1.1). Catalysed by aspartate--ammonia ligase: H9Q77_03830.
* Dhurrin => (S)-4-Hydroxymandelonitrile. Dhurrin + H2O <=> (S)-4-Hydroxymandelonitrile + beta-D-Glucose (R10035, EC 3.2.1.21). Catalysed by beta-glucosidase: H9Q77_00680, H9Q77_06585, H9Q77_10515, H9Q77_16180.
* Glycine <=> L-Serine. 5,10-Methylenetetrahydrofolate + Glycine + H2O <=> Tetrahydrofolate + L-Serine (R00945, EC 2.1.2.1). Catalysed by glycine hydroxymethyltransferase: H9Q77_10440.
* Prunasin => Mandelonitrile. Prunasin + H2O <=> Mandelonitrile + D-Glucose (R02558, EC 3.2.1.21). Catalysed by beta-glucosidase: H9Q77_00680, H9Q77_06585, H9Q77_10515, H9Q77_16180.
* Amygdalin => Prunasin. Prunasin + D-Glucose <=> Amygdalin + H2O (R02985, EC 3.2.1.21). Catalysed by beta-glucosidase: H9Q77_00680, H9Q77_06585, H9Q77_10515, H9Q77_16180.
* Lotaustralin => (2R)-2-Hydroxy-2-methylbutanenitrile. Lotaustralin + H2O <=> (2R)-2-Hydroxy-2-methylbutanenitrile + beta-D-Glucose (R10039, EC 3.2.1.21). Catalysed by beta-glucosidase: H9Q77_00680, H9Q77_06585, H9Q77_10515, H9Q77_16180.
* Linamarin => Acetone cyanohydrin. Linamarin + H2O <=> Acetone cyanohydrin + beta-D-Glucose (R10040, EC 3.2.1.21). Catalysed by beta-glucosidase: H9Q77_00680, H9Q77_06585, H9Q77_10515, H9Q77_16180.
